A KEGG organism pathway
Organism: Saccharomyces eubayanus (Eukaryotes > Fungi > Ascomycetes > Saccharomycetes)
Projected from a reference pathway through KEGG orthologs, so not all of it need apply to this organism.

Genes:
DI49_4985: RPB2-like protein [K03010; EC 2.7.7.6]
DI49_0934: RPO21-like protein [K03006; EC 2.7.7.6]
DI49_2756: RPB3-like protein [K03011]
DI49_2398: RPB11-like protein [K03008]
DI49_2884: RPB4-like protein [K03012]
DI49_0579: RPB7-like protein [K03015]
DI49_1900: RPB9-like protein [K03017]
DI49_5035: RET1-like protein [K03021; EC 2.7.7.6]
DI49_4952: RPO31-like protein [K03018; EC 2.7.7.6]
DI49_4621: RPC19-like protein [K03020]
DI49_5555: RPC40-like protein [K03027]
DI49_5634: RPC82-like protein [K03023]
DI49_0924: RPC53-like protein [K03026]
DI49_3397: RPC37-like protein [K14721]
DI49_4739: RPC34-like protein [K03025]
DI49_4586: RPC31-like protein [K03024]
DI49_3235: RPC25-like protein [K03022]
DI49_3004: RPC17-like protein [K25304]
DI49_0241: RPC11-like protein [K03019]
DI49_5467: RPA135-like protein [K03002; EC 2.7.7.6]
DI49_5153: RPA190-like protein [K02999; EC 2.7.7.6]
DI49_3076: RPA12-like protein [K03000]
DI49_0345: RPA14-like protein [K03001]
DI49_2877: RPA34-like protein [K03003]
DI49_5152: RPA43-like protein [K03004]
DI49_4499: RPA49-like protein [K03005]
DI49_1182: RPB5-like protein [K03013]
DI49_5631: RPO26-like protein [K03014]
DI49_5050: RPB8-like protein [K03016]
DI49_2546: RPC10-like protein [K03009]
DI49_5038: RPB10-like protein [K03007]

This pathway is RNA polymerase - Saccharomyces eubayanus.
KEGG pathway seub03020
Class: Genetic Information Processing > Transcription
